Organism: Leifsonia xyli sub cynodontis DSM 46306, genome GCF_000470775.1 (Actinomycetota); 10 of 11 orthologous groups of one pathway present.

- PrsA, Phosphoribosylpyrophosphate synthetase (COG0462; EC 2.7.6.1): O159_RS03230 (WP_021754325.1, 325 aa)
- HisG, ATP phosphoribosyltransferase (COG0040; EC 2.4.2.17): O159_RS05515 (WP_021754755.1, 279 aa)
- HisI2, Phosphoribosyl-ATP pyrophosphohydrolase (COG0140; EC 3.6.1.31): O159_RS05510 (WP_021754754.1, 87 aa)
- HisI1, Phosphoribosyl-AMP cyclohydrolase (COG0139; EC 3.5.4.19): O159_RS05525 (WP_021754757.1, 125 aa)
- HisA, Phosphoribosylformimino-5-aminoimidazole carboxamide ribonucleotide (ProFAR) isomerase (COG0106; EC 5.3.1.16): O159_RS07995 (WP_021755279.1, 248 aa)
- HisF, Imidazole glycerol-phosphate, synthase subunit (COG0107; EC 4.3.2.10): O159_RS05520 (WP_021754756.1, 254 aa)
- HisH, Imidazole glycerol-phosphate synthase, glutamine amidotransferase subunit (COG0118; EC 4.3.2.10): O159_RS08000 (WP_021755280.1, 210 aa)
- HisB2, Imidazole glycerol-phosphate dehydratase (COG0131; EC 4.2.1.19): O159_RS08005 (WP_021755281.1, 200 aa)
- HIS2, Histidinol phosphatase, PHP family (COG1387; EC 3.1.3.15): O159_RS03985 (WP_043993494.1, 247 aa)
- HisD, Histidinol dehydrogenase (COG0141; EC 1.1.1.23): O159_RS07350 (WP_021755130.1, 433 aa)
Not found in this genome: HisB1/GmhB (COG0241)

Pathway or system: Histidine biosynthesis.
